Glycolysis / Gluconeogenesis - Fusobacterium mortiferum
KEGG pathway fmo00010
Organism: Fusobacterium mortiferum (Prokaryotes > Bacteria > Fusobacteriota > Fusobacterium)
Genes are placed on KEGG's reference pathway by orthology. The organism may not use every step.
Class: Metabolism > Carbohydrate metabolism

Glycolysis is the process of converting glucose into pyruvate and generating small amounts of ATP (energy) and NADH (reducing power). It is a central pathway that produces important precursor metabolites: six-carbon compounds of glucose-6P and fructose-6P and three-carbon compounds of glycerone-P, glyceraldehyde-3P, glycerate-3P, phosphoenolpyruvate, and pyruvate. Acetyl-CoA, another important precursor metabolite, is produced by oxidative decarboxylation of pyruvate. When the enzyme genes of this pathway are examined in completely sequenced genomes, the reaction steps of three-carbon compounds from glycerone-P to pyruvate form a conserved core module, which is found in almost all organisms and which sometimes contains operon structures in bacterial genomes. Gluconeogenesis is a synthesis pathway of glucose from noncarbohydrate precursors. It is essentially a reversal of glycolysis with minor variations of alternative paths.

Glycolysis (Embden-Meyerhof pathway), glucose => pyruvate (module M00001, complete in this genome):
1) alpha-D-Glucose => alpha-D-Glucose 6-phosphate. ATP + alpha-D-Glucose <=> ADP + alpha-D-Glucose 6-phosphate (R01786, EC 2.7.1.2). Catalysed by glucokinase: C4N19_04710, C4N19_05370.
2) alpha-D-Glucose 6-phosphate <=> D-Fructose 6-phosphate (R13199, EC 5.3.1.9). Catalysed by glucose-6-phosphate isomerase: C4N19_02785.
3) D-Fructose 6-phosphate => D-Fructose 1,6-bisphosphate. ATP + D-Fructose 6-phosphate <=> ADP + D-Fructose 1,6-bisphosphate (R00756, EC 2.7.1.11). Catalysed by 6-phosphofructokinase 1: pfkA (C4N19_05615).
4) D-Fructose 1,6-bisphosphate <=> Glycerone phosphate + D-Glyceraldehyde 3-phosphate (R01068, EC 4.1.2.13). Catalysed by fructose-bisphosphate aldolase, class II: fba (C4N19_08125), C4N19_04460, C4N19_11285.
5) Glycerone phosphate <=> D-Glyceraldehyde 3-phosphate. D-Glyceraldehyde 3-phosphate <=> Glycerone phosphate (R01015, EC 5.3.1.1). Catalysed by triosephosphate isomerase (TIM): C4N19_04575.
6) D-Glyceraldehyde 3-phosphate <=> 3-Phospho-D-glyceroyl phosphate. D-Glyceraldehyde 3-phosphate + Orthophosphate + NAD+ <=> 3-Phospho-D-glyceroyl phosphate + NADH + H+ (R01061, EC 1.2.1.12). Catalysed by glyceraldehyde 3-phosphate dehydrogenase (phosphorylating): gap (C4N19_02475).
7) 3-Phospho-D-glyceroyl phosphate <=> 3-Phospho-D-glycerate. ATP + 3-Phospho-D-glycerate <=> ADP + 3-Phospho-D-glyceroyl phosphate (R01512, EC 2.7.2.3). Catalysed by phosphoglycerate kinase: pgk (C4N19_02470).
8) 3-Phospho-D-glycerate <=> 2-Phospho-D-glycerate. 2-Phospho-D-glycerate <=> 3-Phospho-D-glycerate (R01518, EC 5.4.2.12). Catalysed by 2,3-bisphosphoglycerate-independent phosphoglycerate mutase: C4N19_04580.
9) 2-Phospho-D-glycerate <=> Phosphoenolpyruvate. 2-Phospho-D-glycerate <=> Phosphoenolpyruvate + H2O (R00658, EC 4.2.1.11). Catalysed by enolase 1/2/3: C4N19_01645.
10) Phosphoenolpyruvate => Pyruvate. ATP + Pyruvate <=> ADP + Phosphoenolpyruvate (R00200, EC 2.7.1.40). Catalysed by pyruvate kinase: C4N19_01650.

Further reactions:
  D-Fructose 1,6-bisphosphate => D-Fructose 6-phosphate. D-Fructose 1,6-bisphosphate + H2O <=> D-Fructose 6-phosphate + Orthophosphate (R00762, EC 3.1.3.11). Catalysed by fructose-1,6-bisphosphatase II: glpX (C4N19_00060); fructose-1,6-bisphosphatase III: C4N19_08680.
  Pyruvate <=> Acetyl-CoA. 2 Reduced ferredoxin + Acetyl-CoA + CO2 + 2 H+ <=> 2 Oxidized ferredoxin + Pyruvate + CoA (R01196, EC 1.2.7.1). Catalysed by pyruvate ferredoxin oxidoreductase alpha subunit: porA (C4N19_06790); pyruvate ferredoxin oxidoreductase beta subunit: C4N19_06795; pyruvate ferredoxin oxidoreductase delta subunit: C4N19_06785; pyruvate ferredoxin oxidoreductase gamma subunit: C4N19_06780; pyruvate-ferredoxin/flavodoxin oxidoreductase: nifJ (C4N19_11605).
  alpha-D-Glucose <=> beta-D-Glucose (R01602, EC 5.1.3.3). Catalysed by aldose 1-epimerase: C4N19_00540.
  beta-D-Glucose => beta-D-Glucose 6-phosphate. ATP + beta-D-Glucose <=> ADP + beta-D-Glucose 6-phosphate (R01600, EC 2.7.1.2). Catalysed by glucokinase: C4N19_04710, C4N19_05370.
  alpha-D-Glucose 6-phosphate <=> beta-D-Glucose 6-phosphate (R02739, EC 5.3.1.9). Catalysed by glucose-6-phosphate isomerase: C4N19_02785.
  alpha-D-Glucose 6-phosphate <=> beta-D-Fructose 6-phosphate (R02740, EC 5.3.1.9). Catalysed by glucose-6-phosphate isomerase: C4N19_02785.
  Pyruvate <=> Phosphoenolpyruvate. ATP + Pyruvate + Orthophosphate <=> AMP + Phosphoenolpyruvate + Diphosphate (R00206, EC 2.7.9.1). Catalysed by pyruvate, orthophosphate dikinase: C4N19_08675.
  Ethanol <=> Acetaldehyde. Ethanol + NAD+ <=> Acetaldehyde + NADH + H+ (R00754, EC 1.1.1.1). Catalysed by acetaldehyde dehydrogenase / alcohol dehydrogenase: C4N19_05355.
  D-Glucose 1-phosphate <=> alpha-D-Glucose 6-phosphate (R00959, EC 5.4.2.2). Catalysed by phosphoglucomutase: C4N19_07980.
  D-Glucose => alpha-D-Glucose 6-phosphate. Protein N(pi)-phospho-L-histidine + D-Glucose <=> Protein histidine + alpha-D-Glucose 6-phosphate (R02738, EC 2.7.1.199). Catalysed by sugar PTS system EIIA component: C4N19_08060; maltose/glucose PTS system EIICB component: C4N19_07465, C4N19_02515, C4N19_03915, C4N19_05740, C4N19_06190, C4N19_12980; glucose PTS system EIICBA or EIICB component: C4N19_08650.
  Salicin => Salicin 6-phosphate. Protein N(pi)-phospho-L-histidine + Salicin <=> Protein histidine + Salicin 6-phosphate (R04394, EC 2.7.1.-). Catalysed by sugar PTS system EIIA component: C4N19_08060.
  Salicin 6-phosphate => beta-D-Glucose 6-phosphate. Salicin 6-phosphate + H2O <=> Salicyl alcohol + beta-D-Glucose 6-phosphate (R05134, EC 3.2.1.86). Catalysed by 6-phospho-beta-glucosidase: C4N19_03835.
  Arbutin => Arbutin 6-phosphate. Protein N(pi)-phospho-L-histidine + Arbutin <=> Protein histidine + Arbutin 6-phosphate (R05132, EC 2.7.1.-). Catalysed by sugar PTS system EIIA component: C4N19_08060.
  Arbutin 6-phosphate => beta-D-Glucose 6-phosphate. Arbutin 6-phosphate + H2O <=> Hydroquinone + beta-D-Glucose 6-phosphate (R05133, EC 3.2.1.86). Catalysed by 6-phospho-beta-glucosidase: C4N19_03835.

Compounds on the reference map, across all species:
Pyruvate; Acetyl-CoA; D-Glucose; Acetate; Oxaloacetate; Thiamin diphosphate; Phosphoenolpyruvate; Acetaldehyde; D-Fructose 6-phosphate; D-Glucose 1-phosphate; Glycerone phosphate; D-Glyceraldehyde 3-phosphate; (S)-Lactate; 3-Phospho-D-glycerate; beta-D-Glucose; 3-Phospho-D-glyceroyl phosphate; alpha-D-Glucose; D-Fructose 1,6-bisphosphate; Ethanol; 2-Phospho-D-glycerate; alpha-D-Glucose 6-phosphate; 2,3-Bisphospho-D-glycerate; beta-D-Glucose 6-phosphate; Salicin; 2-(alpha-Hydroxyethyl)thiamine diphosphate; Arbutin; Arbutin 6-phosphate; Salicin 6-phosphate; Enzyme N6-(lipoyl)lysine; Enzyme N6-(dihydrolipoyl)lysine; [Dihydrolipoyllysine-residue acetyltransferase] S-acetyldihydrolipoyllysine

Modules complete in this genome:
  Glycolysis, core module involving three-carbon compounds (M00002)
  Glycolysis (Embden-Meyerhof pathway), glucose => pyruvate (M00001)
  Pyruvate oxidation, pyruvate => acetyl-CoA (M00307)

Related pathways:
  Citrate cycle (TCA cycle); Pentose phosphate pathway; Starch and sucrose metabolism; Pyruvate metabolism; Propanoate metabolism; Carbon fixation by Calvin cycle
